A KEGG organism pathway
Organism: Bacillus glycinifermentans (Prokaryotes > Bacteria > Bacilli > Bacillus)
Genes are placed on KEGG's reference pathway by orthology. The organism may not use every step.

## Reactions
* Links L-Aspartate 4-semialdehyde and L-2,4-Diaminobutanoate. L-Glutamate + L-Aspartate 4-semialdehyde <=> 2-Oxoglutarate + L-2,4-Diaminobutanoate (R06977, EC 2.6.1.76). Catalysed by diaminobutyrate-2-oxoglutarate transaminase: BGLY_1214.
* Links L-2,4-Diaminobutanoate and 1,3-Diaminopropane. L-2,4-Diaminobutanoate <=> 1,3-Diaminopropane + CO2 (R07650, EC 4.1.1.86). Catalysed by L-2,4-diaminobutyrate decarboxylase: BGLY_0426, BGLY_1045, BGLY_1215.
* Cadaverine + FADH2 + Oxygen <=> N-Hydroxycadaverine + FAD + H2O (R13598, EC 1.14.13.-). Catalysed by putrescine/cadaverine/1,3-diaminopropane N-hydroxylase: BGLY_1218.

The pathway described above: Biosynthesis of various siderophores - Bacillus glycinifermentans
KEGG pathway bgy00975
Class: Metabolism > Biosynthesis of other secondary metabolites
